One subsystem of AGORA2 Klebsiella pneumoniae ERR2221118, a genome-scale metabolic model of Klebsiella pneumoniae ERR2221118, version 2.01: 27 reactions and 45 genes.
Reactions are grouped by the subsystem they have in other AGORA2 strains.

1. aldehyde dehydrogenase (aminoacetaldehyde, nad[c]), EC 1.2.1.3
   Aminoacetaldehyde + H2O + NAD+ ⇌ Glycine + 2 H+ + NADH  (cytoplasm)
   Genes: ERR2221118.contigs.RAST.CDS.4313 or ERR2221118.contigs.RAST.CDS.749 or ERR2221118.contigs.RAST.CDS.1333

2. acetoin dehydrogenase, EC 1.1.1.5
   (R)-Acetoin + NAD+ → Diacetyl + H+ + NADH  (cytoplasm)
   Genes: ERR2221118.contigs.RAST.CDS.894

3. 2-Oxogluterate synthase, EC 1.2.4.2, 1.8.1.4, 2.3.1.61
   CO2 + NADH + Succinyl-CoA → 2-Oxoglutarate + CoA + NAD+  (cytoplasm)
   Genes: ERR2221118.contigs.RAST.CDS.2611 or ERR2221118.contigs.RAST.CDS.2610

4. alcohol dehydrogenase (glycerol), EC 1.1.1.1
   D-Glyceraldehyde + H+ + NADH ⇌ Glycerol + NAD+  (cytoplasm)
   Genes: ERR2221118.contigs.RAST.CDS.3502 or ERR2221118.contigs.RAST.CDS.4777 or ERR2221118.contigs.RAST.CDS.2103 or ERR2221118.contigs.RAST.CDS.5149 or ERR2221118.contigs.RAST.CDS.72 or ERR2221118.contigs.RAST.CDS.846 or ERR2221118.contigs.RAST.CDS.4938 or ERR2221118.contigs.RAST.CDS.565

5. Lactaldehyde Dehydrogenase, EC 1.2.1.22
   H2O + (S)-lactaldehyde + NAD+ → 2 H+ + L-lactate + NADH  (cytoplasm)
   Genes: ERR2221118.contigs.RAST.CDS.1457 or ERR2221118.contigs.RAST.CDS.2870

6. L-Lactate dehydrogenase, irreversible
   2 Ferricytochrome c + L-lactate → 2 Ferrocytochrome C + 2 H+ + Pyruvate  (cytoplasm)
   Genes: ERR2221118.contigs.RAST.CDS.4862 or ERR2221118.contigs.RAST.CDS.3440 or ERR2221118.contigs.RAST.CDS.2099

7. D-Lactate Dehydrogenase, EC 1.1.1.28
   D-lactate + NAD+ ⇌ H+ + NADH + Pyruvate  (cytoplasm)
   Genes: ERR2221118.contigs.RAST.CDS.2812 or ERR2221118.contigs.RAST.CDS.4665

8. pyruvate formate lyase, EC 2.3.1.54
   CoA + Pyruvate → Acetyl-CoA + Formate  (cytoplasm)
   Genes: ERR2221118.contigs.RAST.CDS.3216 or ERR2221118.contigs.RAST.CDS.3201 or ERR2221118.contigs.RAST.CDS.2500 or ERR2221118.contigs.RAST.CDS.1797 or ERR2221118.contigs.RAST.CDS.3202 or ERR2221118.contigs.RAST.CDS.1798

9. acetaldehyde dehydrogenase (acetylating), EC 1.2.1.10
   Acetaldehyde + CoA + NAD+ ⇌ Acetyl-CoA + H+ + NADH  (cytoplasm)
   Genes: ERR2221118.contigs.RAST.CDS.3330 or ERR2221118.contigs.RAST.CDS.3502 or ERR2221118.contigs.RAST.CDS.72

10. Acetyl-CoA:carbon-dioxide ligase (ADP-forming), EC 6.4.1.2
   Acetyl-CoA + Carboxybiotin-carboxyl-carrier protein → Holocarboxylase (biotin covalent bound to Lys residue of apoC) + Malonyl-CoA  (cytoplasm)
   Genes: ERR2221118.contigs.RAST.CDS.5471 and ERR2221118.contigs.RAST.CDS.4521

11. Pyruvate-flavodoxin oxidoreductase (EC 1.2.7.-), EC 1.2.7.1
   Acetyl-CoA + CO2 + Reduced ferredoxin ⇌ CoA + Oxidized ferredoxin + H+ + Pyruvate  (cytoplasm)
   Genes: ERR2221118.contigs.RAST.CDS.2809

12. pyruvate oxidase, EC 1.2.2.2
   H2O + Pyruvate + Ubiquinone-8 → Acetate + CO2 + Ubiquinol-8  (cytoplasm)
   Genes: ERR2221118.contigs.RAST.CDS.1846

13. acetate kinase, EC 2.7.2.1
   Acetate + ATP ⇌ Acetyl phosphate + ADP  (cytoplasm)
   Genes: ERR2221118.contigs.RAST.CDS.2499 or ERR2221118.contigs.RAST.CDS.4541

14. acylphosphatase (2), EC 3.6.1.7
   Acetyl phosphate + H2O → Acetate + H+ + phosphate  (cytoplasm)
   Genes: ERR2221118.contigs.RAST.CDS.3139

15. phosphotransacetylase, EC 2.3.1.8
   Acetyl-CoA + phosphate ⇌ Acetyl phosphate + CoA  (cytoplasm)
   Genes: ERR2221118.contigs.RAST.CDS.4540

16. pyruvate decarboxylase, EC 4.1.1.1
   H+ + Pyruvate → Acetaldehyde + CO2  (cytoplasm)
   Genes: ERR2221118.contigs.RAST.CDS.3375

17. Formate-hydrogen lyase, EC 1.2.1.2, 1.12.1.2
   Formate + H+ → CO2 + Hydrogen  (cytoplasm)

18. L-Lactate dehydrogenase (ubiquinone), EC 1.1.2.3
   L-lactate + Ubiquinone-8 → Pyruvate + Ubiquinol-8  (cytoplasm)
   Genes: ERR2221118.contigs.RAST.CDS.2099 or ERR2221118.contigs.RAST.CDS.3440 or ERR2221118.contigs.RAST.CDS.4862

19. L-Lactate dehydrogenase (menaquinone), EC 1.1.2.3
   L-lactate + Menaquinone 8 → Menaquinol 8 + Pyruvate  (cytoplasm)
   Genes: ERR2221118.contigs.RAST.CDS.3440 or ERR2221118.contigs.RAST.CDS.2099 or ERR2221118.contigs.RAST.CDS.4862

20. Malic Enzyme (NADP), EC 1.1.1.40
   L-malate + NADP+ → CO2 + NADPH + Pyruvate  (cytoplasm)
   Genes: ERR2221118.contigs.RAST.CDS.3322

21. phosphoenolpyruvate carboxylase, reversible, EC 4.1.1.31
   H+ + Oxaloacetate + phosphate ⇌ CO2 + H2O + Phosphoenolpyruvate  (cytoplasm)
   Genes: ERR2221118.contigs.RAST.CDS.130

22. Dihydroxyacetone phosphotransferase, EC 2.7.1.121
   glycerone + Phosphoenolpyruvate → Dihydroxyacetone phosphate + Pyruvate  (cytoplasm)
   Genes: ERR2221118.contigs.RAST.CDS.2296 or ERR2221118.contigs.RAST.CDS.2296 or ERR2221118.contigs.RAST.CDS.2296 or ERR2221118.contigs.RAST.CDS.2295 or ERR2221118.contigs.RAST.CDS.2296 or ERR2221118.contigs.RAST.CDS.2294

23. Methylglyoxal Synthase, EC 4.2.3.3
   Dihydroxyacetone phosphate → methylglyoxal + phosphate  (cytoplasm)
   Genes: ERR2221118.contigs.RAST.CDS.3145

24. Lactoylglutathione Lyase, EC 4.4.1.5
   Reduced glutathione + methylglyoxal → (R)-S-lactoylglutathionate(1-)  (cytoplasm)
   Genes: ERR2221118.contigs.RAST.CDS.821

25. Hydroxyacylglutathione Hydrolase, EC 3.1.2.6
   H2O + (R)-S-lactoylglutathionate(1-) → Reduced glutathione + H+ + D-lactate  (cytoplasm)
   Genes: ERR2221118.contigs.RAST.CDS.2998

26. D-Lactate dehydrogenase irreversible, EC 1.1.2.4, 1.1.2.5
   2 Ferricytochrome c + D-lactate → 2 Ferrocytochrome C + 2 H+ + Pyruvate  (cytoplasm)
   Genes: ERR2221118.contigs.RAST.CDS.2812 or ERR2221118.contigs.RAST.CDS.4665

27. D-lactate dehydrogenase, EC 1.1.2.4
   D-lactate + Ubiquinone-8 → Pyruvate + Ubiquinol-8  (cytoplasm)
   Genes: ERR2221118.contigs.RAST.CDS.4665 or ERR2221118.contigs.RAST.CDS.2812

Genes: ERR2221118.contigs.RAST.CDS.4313, ERR2221118.contigs.RAST.CDS.749, ERR2221118.contigs.RAST.CDS.1333, ERR2221118.contigs.RAST.CDS.3330, ERR2221118.contigs.RAST.CDS.3502, ERR2221118.contigs.RAST.CDS.72, ERR2221118.contigs.RAST.CDS.5471, ERR2221118.contigs.RAST.CDS.4521, ERR2221118.contigs.RAST.CDS.2499, ERR2221118.contigs.RAST.CDS.4541, ERR2221118.contigs.RAST.CDS.894, ERR2221118.contigs.RAST.CDS.3139, ERR2221118.contigs.RAST.CDS.2611, ERR2221118.contigs.RAST.CDS.2610, ERR2221118.contigs.RAST.CDS.4777, ERR2221118.contigs.RAST.CDS.2103, ERR2221118.contigs.RAST.CDS.5149, ERR2221118.contigs.RAST.CDS.846, ERR2221118.contigs.RAST.CDS.4938, ERR2221118.contigs.RAST.CDS.565, ERR2221118.contigs.RAST.CDS.2296, ERR2221118.contigs.RAST.CDS.2295, ERR2221118.contigs.RAST.CDS.2294, ERR2221118.contigs.RAST.CDS.2812, ERR2221118.contigs.RAST.CDS.4665, ERR2221118.contigs.RAST.CDS.2998, ERR2221118.contigs.RAST.CDS.1457, ERR2221118.contigs.RAST.CDS.2870, ERR2221118.contigs.RAST.CDS.821, ERR2221118.contigs.RAST.CDS.4862, ERR2221118.contigs.RAST.CDS.3440, ERR2221118.contigs.RAST.CDS.2099, ERR2221118.contigs.RAST.CDS.3322, ERR2221118.contigs.RAST.CDS.3145, ERR2221118.contigs.RAST.CDS.3216, ERR2221118.contigs.RAST.CDS.3201, ERR2221118.contigs.RAST.CDS.2500, ERR2221118.contigs.RAST.CDS.1797, ERR2221118.contigs.RAST.CDS.3202, ERR2221118.contigs.RAST.CDS.1798, ERR2221118.contigs.RAST.CDS.2809, ERR2221118.contigs.RAST.CDS.1846, ERR2221118.contigs.RAST.CDS.130, ERR2221118.contigs.RAST.CDS.4540, ERR2221118.contigs.RAST.CDS.3375

Subsystem: Pyruvate metabolism